Organism: Pinus taeda

Inferred computationally, by protein orthology, from the curated rice pathway; names of forms and residue numbers follow that pathway's proteins.

Steps in order:

Reaction 1: alpha,alpha-trehalase
H2O + alpha,alpha'-trehalose → 2 beta-D-glucose
Takes place in: cytosol
Catalyst: PITA_000016016-RA, alpha,alpha-trehalase activity (EC 3.2.1.28)
Where:
  beta-D-glucose = D-glucopyranose
Next: step 2

Reaction 2: Glucokinase
beta-D-glucose + ATP → beta-D-glucose-6-phosphate + ADP + H+
Takes place in: cytosol
Catalyst: PITA_000000323-RA, glucokinase activity (EC 2.7.1.2)

Genes (2): PITA_000000323-RA, PITA_000016016-RA

Name of the pathway: Trehalose degradation II
Plant Reactome R-PTA-1119601; GO: trehalose catabolic process (GO:0005993)

Part of: Carbohydrate metabolism